MapMan bin: RNA processing > pre-mRNA splicing > U2-type-intron-specific major spliceosome > U5 small nuclear ribonucleoprotein particle (snRNP)
Species: Tripterygium wilfordii
Database: MapMan bin assignment (PLAZA 5.0)
Identifier: 16.2.1.4
Parent bin: RNA processing > pre-mRNA splicing > U2-type-intron-specific major spliceosome
Child terms with annotated genes: RNA processing > pre-mRNA splicing > U2-type-intron-specific major spliceosome > U5 small nuclear ribonucleoprotein particle (snRNP) > protein factor (U5-15kDa/YLS8) (3); RNA processing > pre-mRNA splicing > U2-type-intron-specific major spliceosome > U5 small nuclear ribonucleoprotein particle (snRNP) > protein factor (SNU114/U5-116kDa) (2); RNA processing > pre-mRNA splicing > U2-type-intron-specific major spliceosome > U5 small nuclear ribonucleoprotein particle (snRNP) > protein factor (snRNP40/U5-40kDa) (2); RNA processing > pre-mRNA splicing > U2-type-intron-specific major spliceosome > U5 small nuclear ribonucleoprotein particle (snRNP) > protein factor (PRPF8/SUS2) (1); RNA processing > pre-mRNA splicing > U2-type-intron-specific major spliceosome > U5 small nuclear ribonucleoprotein particle (snRNP) > protein factor (PRPF6/PRP1/STA1) (1)

RNA processing > pre-mRNA splicing > U2-type-intron-specific major spliceosome > U5 small nuclear ribonucleoprotein particle (snRNP) > protein factor (U5-15kDa/YLS8) (3):
TWI36G0299 TWI36G1675 TWI75G1835

RNA processing > pre-mRNA splicing > U2-type-intron-specific major spliceosome > U5 small nuclear ribonucleoprotein particle (snRNP) > protein factor (SNU114/U5-116kDa) (2):
TWI34G0205 TWI63G1100

RNA processing > pre-mRNA splicing > U2-type-intron-specific major spliceosome > U5 small nuclear ribonucleoprotein particle (snRNP) > protein factor (snRNP40/U5-40kDa) (2):
- TWI15G0703
- TWI63G1046

RNA processing > pre-mRNA splicing > U2-type-intron-specific major spliceosome > U5 small nuclear ribonucleoprotein particle (snRNP) > protein factor (PRPF8/SUS2) (1):
TWI75G1620

RNA processing > pre-mRNA splicing > U2-type-intron-specific major spliceosome > U5 small nuclear ribonucleoprotein particle (snRNP) > protein factor (PRPF6/PRP1/STA1) (1):
- TWI36G1653
